Protein lipoylation via endogenous pathway in Ohtaekwangia koreensis

Class: Protein modification. Proteins placed by automatic annotation (unreviewed entries).

Sub-pathway: protein N(6)-(lipoyl)lysine from octanoyl-[acyl-carrier-protein]
Step 1 of 2: lipoyl(octanoyl) transferase (EC 2.3.1.181). Genes: lipB (SAMN05660236_3063, A0A1T5LFA9)
  octanoyl-[ACP] + L-lysyl-[protein] = N(6)-octanoyl-L-lysyl-[protein] + holo-[ACP] + H(+) [RHEA:17665]
Step 2 of 2: lipoyl synthase (EC 2.8.1.8). Genes: lipA (SAMN05660236_0102, A0A1T5IJ07)
  [[Fe-S] cluster scaffold protein carrying a second [4Fe-4S](2+) cluster] + N(6)-octanoyl-L-lysyl-[protein] + 2 oxidized [2Fe-2S]-[ferredoxin] + 2 S-adenosyl-L-methionine + 4 H(+) = [[Fe-S] cluster scaffold protein] + N(6)-[(R)-dihydrolipoyl]-L-lysyl-[protein] + 4 Fe(3+) + 2 hydrogen sulfide + 2 5'-deoxyadenosine + 2 L-methionine + 2 reduced [2Fe-2S]-[ferredoxin] [RHEA:16585]
